KBase model GCF_000008645.1: Glycerophospholipid metabolism
Organism: Methanothermobacter thermautotrophicus str. Delta H
37 reactions and 5 genes.
The model file names no subsystems; reactions are grouped by the subsystem or pathway that their identifiers have in BiGG, VMH, KEGG or MetaCyc, so a group may be only a fragment of its pathway.

1. CDP-diacylglycerol synthetase (n-C14:1) (rxn08308_c0), EC 2.7.7.41
   CTP + 1,2-ditetradec-7-enoyl-sn-glycerol 3-phosphate <-> PPi + H+ + CDP-1,2-ditetradec-7-enoylglycerol  (cytosol)
   Genes: MTH_RS03920

2. Phosphatidylglycerol synthase (n-C14:1) (rxn09110_c0), EC 2.7.8.5
   Glycerol-3-phosphate + CDP-1,2-ditetradec-7-enoylglycerol <-> CMP + Phosphatidylglycerophosphate ditetradec-7-enoyl  (cytosol)
   Genes: pgsA

3. Phosphatidylserine syntase (n-C14:1) (rxn09207_c0), EC 2.7.8.8
   L-Serine + CDP-1,2-ditetradec-7-enoylglycerol -> CMP + 2 H+ + phosphatidylserine ditetradec-7-enoyl  (cytosol)
   Genes: MTH_RS04860

4. Phosphatidylserine decarboxylase (n-C14:1) (rxn09199_c0), EC 4.1.1.65
   2 H+ + phosphatidylserine ditetradec-7-enoyl <-> CO2 + phosphatidylethanolamine ditetradec-7-enoyl  (cytosol)
   Genes: MTH_RS04855

5. sn-Glycerol-3-phosphate:NADP+ 2-oxidoreductase (rxn00612_c0), EC 1.1.1.94
   NADP + Glycerol-3-phosphate <-> NADPH + H+ + Glycerone-phosphate  (cytosol)
   Genes: MTH_RS01690
   KEGG R00844

6. sn-Glycerol-3-phosphate:NAD+ 2-oxidoreductase (rxn00611_c0), EC 1.1.1.8, 1.1.1.94
   NAD + Glycerol-3-phosphate <-> NADH + H+ + Glycerone-phosphate  (cytosol)
   Genes: MTH_RS01690
   KEGG R00842

7. CDP-diacylglycerol synthetase (n-C18:0) (rxn08311_c0), EC 2.7.7.41
   CTP + 1,2-dioctadecanoyl-sn-glycerol 3-phosphate <-> PPi + H+ + CDP-1,2-dioctadecanoylglycerol  (cytosol)
   Genes: MTH_RS03920

8. Phosphatidylserine syntase (n-C18:0) (rxn09210_c0), EC 2.7.8.8
   L-Serine + CDP-1,2-dioctadecanoylglycerol -> CMP + 2 H+ + phosphatidylserine dioctadecanoyl  (cytosol)
   Genes: MTH_RS04860

9. Phosphatidylserine decarboxylase (n-C18:0) (rxn09202_c0), EC 4.1.1.65
   2 H+ + phosphatidylserine dioctadecanoyl <-> CO2 + phosphatidylethanolamine dioctadecanoyl  (cytosol)
   Genes: MTH_RS04855

10. Phosphatidylglycerol synthase (n-C18:0) (rxn09113_c0), EC 2.7.8.5
   Glycerol-3-phosphate + CDP-1,2-dioctadecanoylglycerol <-> CMP + Phosphatidylglycerophosphate dioctadecanoyl  (cytosol)
   Genes: pgsA

11. CDP-diacylglycerol synthetase (n-C12:0) (rxn08306_c0), EC 2.7.7.41
   CTP + 1,2-didodecanoyl-sn-glycerol 3-phosphate <-> PPi + H+ + CDP-1,2-didodecanoylglycerol  (cytosol)
   Genes: MTH_RS03920

12. Phosphatidylserine syntase (n-C12:0) (rxn09205_c0), EC 2.7.8.8
   L-Serine + CDP-1,2-didodecanoylglycerol -> CMP + 2 H+ + phosphatidylserine didodecanoyl  (cytosol)
   Genes: MTH_RS04860

13. Phosphatidylserine decarboxylase (n-C12:0) (rxn09197_c0), EC 4.1.1.65
   2 H+ + phosphatidylserine didodecanoyl <-> CO2 + phosphatidylethanolamine didodecanoyl  (cytosol)
   Genes: MTH_RS04855

14. Phosphatidylglycerol synthase (n-C12:0) (rxn09108_c0), EC 2.7.8.5
   Glycerol-3-phosphate + CDP-1,2-didodecanoylglycerol <-> CMP + Phosphatidylglycerophosphate didodecanoyl  (cytosol)
   Genes: pgsA

15. CDP-diacylglycerol synthetase (n-C16:1) (rxn08310_c0), EC 2.7.7.41
   CTP + 1,2-dihexadec-9-enoyl-sn-glycerol 3-phosphate <-> PPi + H+ + CDP-1,2-dihexadec-9-enoylglycerol  (cytosol)
   Genes: MTH_RS03920

16. Phosphatidylserine syntase (n-C16:1) (rxn09209_c0), EC 2.7.8.8
   L-Serine + CDP-1,2-dihexadec-9-enoylglycerol -> CMP + 2 H+ + phosphatidylserine dihexadec-9-enoyl  (cytosol)
   Genes: MTH_RS04860

17. Phosphatidylserine decarboxylase (n-C16:1) (rxn09201_c0), EC 4.1.1.65
   2 H+ + phosphatidylserine dihexadec-9-enoyl <-> CO2 + phosphatidylethanolamine dihexadec-9enoyl  (cytosol)
   Genes: MTH_RS04855

18. Phosphatidylglycerol synthase (n-C16:1) (rxn09112_c0), EC 2.7.8.5
   Glycerol-3-phosphate + CDP-1,2-dihexadec-9-enoylglycerol <-> CMP + Phosphatidylglycerophosphate dihexadec-9-enoyl  (cytosol)
   Genes: pgsA

19. CDP-diacylglycerol synthetase (n-C18:1) (rxn08312_c0), EC 2.7.7.41
   CTP + 1,2-dioctadec-11-enoyl-sn-glycerol 3-phosphate <-> PPi + H+ + CDP-1,2-dioctadec-11-enoylglycerol  (cytosol)
   Genes: MTH_RS03920

20. Phosphatidylglycerol synthase (n-C18:1) (rxn09114_c0), EC 2.7.8.5
   Glycerol-3-phosphate + CDP-1,2-dioctadec-11-enoylglycerol <-> CMP + Phosphatidylglycerophosphate dioctadec-11-enoyl  (cytosol)
   Genes: pgsA

21. Phosphatidylserine syntase (n-C18:1) (rxn09211_c0), EC 2.7.8.8
   L-Serine + CDP-1,2-dioctadec-11-enoylglycerol -> CMP + 2 H+ + phosphatidylserine dioctadec-11-enoyl  (cytosol)
   Genes: MTH_RS04860

22. Phosphatidylserine decarboxylase (n-C18:1) (rxn09203_c0), EC 4.1.1.65
   2 H+ + phosphatidylserine dioctadec-11-enoyl <-> CO2 + phosphatidylethanolamine dioctadec-11-enoyl  (cytosol)
   Genes: MTH_RS04855

23. CDP-diacylglycerol synthetase (n-C16:0) (rxn08309_c0), EC 2.7.7.41
   CTP + 1,2-dihexadecanoyl-sn-glycerol 3-phosphate <-> PPi + H+ + CDP-1,2-dihexadecanoylglycerol  (cytosol)
   Genes: MTH_RS03920

24. Phosphatidylglycerol synthase (n-C16:0) (rxn09111_c0), EC 2.7.8.5
   Glycerol-3-phosphate + CDP-1,2-dihexadecanoylglycerol <-> CMP + Phosphatidylglycerophosphate dihexadecanoyl  (cytosol)
   Genes: pgsA

25. Phosphatidylserine syntase (n-C16:0) (rxn09208_c0), EC 2.7.8.8
   L-Serine + CDP-1,2-dihexadecanoylglycerol -> CMP + 2 H+ + phosphatidylserine dihexadecanoyl  (cytosol)
   Genes: MTH_RS04860

26. Phosphatidylserine decarboxylase (n-C16:0) (rxn09200_c0), EC 4.1.1.65
   2 H+ + phosphatidylserine dihexadecanoyl <-> CO2 + phosphatidylethanolamine dihexadecanoyl  (cytosol)
   Genes: MTH_RS04855

27. CDP-diacylglycerol synthetase (n-C14:0) (rxn08307_c0), EC 2.7.7.41
   CTP + 1,2-ditetradecanoyl-sn-glycerol 3-phosphate <-> PPi + H+ + CDP-1,2-ditetradecanoylglycerol  (cytosol)
   Genes: MTH_RS03920

28. Phosphatidylserine syntase (n-C14:0) (rxn09206_c0), EC 2.7.8.8
   L-Serine + CDP-1,2-ditetradecanoylglycerol -> CMP + 2 H+ + phosphatidylserine ditetradecanoyl  (cytosol)
   Genes: MTH_RS04860

29. Phosphatidylserine decarboxylase (n-C14:0) (rxn09198_c0), EC 4.1.1.65
   2 H+ + phosphatidylserine ditetradecanoyl <-> CO2 + phosphatidylethanolamine ditetradecanoyl  (cytosol)
   Genes: MTH_RS04855

30. Phosphatidylglycerol synthase (n-C14:0) (rxn09109_c0), EC 2.7.8.5
   Glycerol-3-phosphate + CDP-1,2-ditetradecanoylglycerol <-> CMP + Phosphatidylglycerophosphate ditetradecanoyl  (cytosol)
   Genes: pgsA

31. sn-Glycerol-3-phosphate:oxygen 2-oxidoreductase (rxn00614_c0), EC 1.1.3.21
   O2 + Glycerol-3-phosphate -> H2O2 + Glycerone-phosphate  (cytosol)
   KEGG R00846

32. sn-Glycero-3-phosphoethanolamine glycerophosphohydrolase (rxn01073_c0), EC 3.1.4.2, 3.1.4.46
   H+ + Glycerol-3-phosphate + Aminoethanol -> H2O + Glycerophosphoethanolamine  (cytosol)
   KEGG R01470

33. Lysophospholipase L1 (2-acylglycerophosphoethanolamine, n-C18:1) (periplasm) (rxn08809_c0), EC 3.1.1.5
   H+ + Glycerophosphoethanolamine + octadecenoate -> H2O + L-2-Lysophosphatidylethanolamine  (cytosol)

34. Phospholipase A2 (phosphatidylethanolamine, n-C18:0) (periplasm) (rxn09156_c0), EC 3.1.1.4
   3 H+ + ocdca + L-2-Lysophosphatidylethanolamine -> H2O + phosphatidylethanolamine dioctadecanoyl  (cytosol)

35. Glycerophosphodiester phosphodiesterase (Glycerophosphoglycerol) (rxn08669_c0), EC 3.1.4.46
   H+ + Glycerol-3-phosphate + Glycerol -> H2O + Glycerophosphoglycerol  (cytosol)

36. Lysophospholipase L1 (2-acylglycerophosphoglycerol, n-C18:0) (periplasm) (rxn08815_c0), EC 3.1.1.5
   H+ + ocdca + Glycerophosphoglycerol -> H2O + 1-Acyl-sn-glycero-3-phosphoglycerol octadecanoyl  (cytosol)

37. Phospholipase A2 (phosphatidylglycerol, n-C18:0) (periplasm) (rxn09163_c0), EC 3.1.1.4
   H+ + ocdca + 1-Acyl-sn-glycero-3-phosphoglycerol octadecanoyl -> H2O + Phosphatidylglycerol dioctadecanoyl  (cytosol)

Genes: MTH_RS03920, MTH_RS04860, MTH_RS04855, MTH_RS01690, pgsA